Trehalose biosynthesis in Magnetospirillum aberrantis SpK

Class: Glycan biosynthesis. Proteins placed by automatic annotation (unreviewed entries).

Member: trehalose-phosphatase (EC 3.1.3.12). Genes: otsB (G4223_07160, A0A7C9UTX2)
  alpha,alpha-trehalose 6-phosphate + H2O = alpha,alpha-trehalose + phosphate [RHEA:23420]
Other members. Genes: treZ (G4223_08970, A0A7C9QU63)
